Organism: Paraplanobispora siamensis. Proteins placed by automatic annotation (unreviewed entries).

Sub-pathway: 2,5-dioxopentanoate from D-glucarate
Step 2 of 2: 5-dehydro-4-deoxyglucarate dehydratase (EC 4.2.1.41). Genes: Psi01_57590 (A0A8J3SKW9)
  5-dehydro-4-deoxy-D-glucarate + H(+) = 2,5-dioxopentanoate + CO2 + H2O [RHEA:24608]

Pathway: D-glucarate degradation (carbohydrate acid metabolism) in Paraplanobispora siamensis.
